RNA polymerase in Pectobacterium parmentieri SCC3193

Genome GCF_000260925.1 (Gammaproteobacteria); 8 of 16 orthologous groups present.

- RpoA, DNA-directed RNA polymerase, alpha subunit/40 kD subunit (COG0202): W5S_RS20065 (WP_005970247.1, 329 aa)
- RpoB, DNA-directed RNA polymerase, beta subunit/140 kD subunit (COG0085): W5S_RS01110 (WP_012822030.1, 1342 aa)
- RpoC, DNA-directed RNA polymerase, beta' subunit/160 kD subunit (COG0086): W5S_RS01115 (WP_012822031.1, 1407 aa)
- RpoD, DNA-directed RNA polymerase, sigma subunit (sigma70/sigma32) (COG0568): W5S_RS00480 (WP_012821945.1, 285 aa), W5S_RS03365 (WP_014698735.1, 611 aa), W5S_RS17690 (WP_005973483.1, 330 aa)
- RpoE, DNA-directed RNA polymerase specialized sigma subunit, sigma24 family (COG1595): W5S_RS04345 (WP_012822716.1, 173 aa), W5S_RS05440 (WP_005973561.1, 191 aa), W5S_RS08435 (WP_014699475.1, 169 aa), W5S_RS16850 (WP_228377209.1, 180 aa)
- RpoN, DNA-directed RNA polymerase specialized sigma subunit, sigma54 homolog (COG1508): W5S_RS01480 (WP_012822090.1, 477 aa)
- RpoZ, DNA-directed RNA polymerase, subunit K/omega (COG1758): W5S_RS22695 (WP_005968230.1, 91 aa)
- FliA, DNA-directed RNA polymerase specialized sigma subunit (COG1191): W5S_RS08825 (WP_005970637.1, 240 aa)
Not found in this genome: RpoE (COG3343), RpoEps (COG5503), RpoF (COG1460), RPB5 (COG2012), RPB7 (COG1095), RPB9 (COG1594), RPB11 (COG1761), RPC10 (COG1996)
